Organism: Ruminiclostridium papyrosolvens DSM 2782. Proteins placed by automatic annotation (unreviewed entries).

Sub-pathway: alpha-ribazole from 5,6-dimethylbenzimidazole
Step 1 of 2: nicotinate-nucleotide--dimethylbenzimidazole phosphoribosyltransferase (EC 2.4.2.21). Genes: cobT (Cpap_1632, F1TES3)
  5,6-dimethylbenzimidazole + nicotinate beta-D-ribonucleotide = alpha-ribazole 5'-phosphate + nicotinate + H(+) [RHEA:11196]

Pathway: alpha-ribazole biosynthesis (nucleoside biosynthesis) in Ruminiclostridium papyrosolvens DSM 2782.
